Organism: Methylobacterium currus. Proteins placed by automatic annotation (unreviewed entries).

Sub-pathway: L-glutamate 5-semialdehyde from L-glutamate
Step 1 of 2: glutamate 5-kinase (EC 2.7.2.11). Genes: proB (DA075_03225, A0A2R4WEY6)
  L-glutamate + ATP = L-glutamyl 5-phosphate + ADP [RHEA:14877]
Step 2 of 2: glutamate-5-semialdehyde dehydrogenase (EC 1.2.1.41). Genes: proA (DA075_24035, A0A2R4WPW8)
  L-glutamate 5-semialdehyde + phosphate + NADP(+) = L-glutamyl 5-phosphate + NADPH + H(+) [RHEA:19541]

Sub-pathway: L-proline from L-glutamate 5-semialdehyde
Step 1 of 1: pyrroline-5-carboxylate reductase (EC 1.5.1.2). Genes: proC (DA075_00420, A0A2R4WSS2)
  L-proline + NAD(+) = (S)-1-pyrroline-5-carboxylate + NADH + 2 H(+) [RHEA:14105]
  L-proline + NADP(+) = (S)-1-pyrroline-5-carboxylate + NADPH + 2 H(+) [RHEA:14109]

Pathway: L-proline biosynthesis (amino-acid biosynthesis) in Methylobacterium currus.
